Pathway: Acarbose and validamycin biosynthesis - Microbacterium proteolyticum
KEGG pathway mprl00525
Organism: Microbacterium proteolyticum (Prokaryotes > Bacteria > Actinomycetota > Microbacterium)
Projected from a reference pathway through KEGG orthologs, so not all of it need apply to this organism.
Only part of this genome's gene assignments is listed here.
Class: Metabolism > Biosynthesis of other secondary metabolites

[Reactions]
dTDP-glucose => dTDP-4-oxo-6-deoxy-D-glucose. dTDP-glucose <=> dTDP-4-oxo-6-deoxy-D-glucose + H2O (R06513, EC 4.2.1.46). Catalysed by dTDP-glucose 4,6-dehydratase: rfbB (AB0870_04210).
